A KEGG organism pathway
Organism: Mycobacterium antarcticum (Prokaryotes > Bacteria > Actinomycetota > Mycolicibacterium)
Projected from a reference pathway through KEGG orthologs, so not all of it need apply to this organism.
Only part of this genome's gene assignments is listed here.

## Reactions
- L-Glutamate => gamma-L-Glutamyl-L-cysteine. ATP + L-Glutamate + L-Cysteine <=> ADP + Orthophosphate + gamma-L-Glutamyl-L-cysteine (R00894, EC 6.3.2.2). Catalysed by glutamate---cysteine ligase: egtA (TUM20985_04650).
- 5-Oxoproline => L-Glutamate. ATP + 5-Oxoproline + 2 H2O <=> ADP + Orthophosphate + L-Glutamate (R00251, EC 3.5.2.9). Catalysed by 5-oxoprolinase (ATP-hydrolysing) subunit A: TUM20985_06240.
- Glutathione => Glutathione disulfide. Hydrogen peroxide + 2 Glutathione <=> Glutathione disulfide + 2 H2O (R00274, EC 1.11.1.9). Catalysed by glutathione peroxidase: TUM20985_07910.
- Glutathione => Cys-Gly + L-Glutamate. Glutathione + H2O <=> Cys-Gly + L-Glutamate (R00494, EC 3.4.19.13). Catalysed by gamma-glutamyltranspeptidase / glutathione hydrolase: ggt (TUM20985_45330).
- Cys-Gly => Glycine + L-Cysteine. Cys-Gly + H2O <=> L-Cysteine + Glycine (R00899, EC 3.4.11.1, 3.4.11.2). Catalysed by leucyl aminopeptidase: pepA (TUM20985_21940); aminopeptidase N: pepN (TUM20985_18090).
- Glutathione + L-Amino acid => (5-L-Glutamyl)-L-amino acid + Cys-Gly. Glutathione + L-Amino acid <=> Cys-Gly + (5-L-Glutamyl)-L-amino acid (R01262, EC 2.3.2.2). Catalysed by gamma-glutamyltranspeptidase / glutathione hydrolase: ggt.
- R-S-Glutathione => R-S-Cysteinylglycine + L-Glutamate. R-S-Glutathione + H2O <=> R-S-Cysteinylglycine + L-Glutamate (R03916, EC 2.3.2.2). Catalysed by gamma-glutamyltranspeptidase / glutathione hydrolase: ggt.
- R-S-Cysteinylglycine => S-Substituted L-cysteine + Glycine. R-S-Cysteinylglycine + H2O <=> S-Substituted L-cysteine + Glycine (R04951, EC 3.4.11.1, 3.4.11.2). Catalysed by leucyl aminopeptidase: pepA; aminopeptidase N: pepN.
- NADP+ => NADPH. Isocitrate + NADP+ <=> 2-Oxoglutarate + CO2 + NADPH + H+ (R00267, EC 1.1.1.42). Catalysed by isocitrate dehydrogenase: icd (TUM20985_45460).
- NADP+ => NADPH. beta-D-Glucose 6-phosphate + NADP+ <=> D-Glucono-1,5-lactone 6-phosphate + NADPH + H+ (R02736, EC 1.1.1.363, 1.1.1.49). Catalysed by glucose-6-phosphate 1-dehydrogenase: zwf_1 (TUM20985_08690), zwf2 (TUM20985_31610), zwf_2 (TUM20985_52380).

This pathway is Glutathione metabolism - Mycobacterium antarcticum.
KEGG pathway myq00480
Class: Metabolism > Metabolism of other amino acids
